Pathway: Tyrosine metabolism - Devosia rhizosphaerae
KEGG pathway dri00350
Organism: Devosia rhizosphaerae (Prokaryotes > Bacteria > Alphaproteobacteria > Devosia)
The steps and any description are KEGG's general ones. This genome's genes are matched to them by orthology.
Only part of this genome's gene assignments is listed here.
Class: Metabolism > Amino acid metabolism

## Reactions
  3,4-Dihydroxyphenylethyleneglycol <=> 3,4-Dihydroxymandelaldehyde. 3,4-Dihydroxyphenylethyleneglycol + NAD+ <=> 3,4-Dihydroxymandelaldehyde + NADH + H+ (R04880, EC 1.1.1.1). Catalysed by S-(hydroxymethyl)glutathione dehydrogenase / alcohol dehydrogenase: QOV41_14920.
